Cholesterol biosynthesis in Anhinga anhinga

Class: Steroid biosynthesis. Proteins placed by automatic annotation (unreviewed entries).

Member: 7-dehydrocholesterol reductase (EC 1.3.1.21). Genes: Dhcr7 (ANHANH_R03884, A0A851PNP3)
  cholesterol + NADP(+) = 7-dehydrocholesterol + NADPH + H(+) [RHEA:23984]
  7-dehydrodesmosterol + NADPH + H(+) = desmosterol + NADP(+) [RHEA:46740]
Member: Delta(14)-sterol reductase (EC 1.3.1.70). Genes: Lbr (ANHANH_R00721, A0A851PPM2)
  5alpha-cholest-8,14-dien-3beta-ol + NADPH + H(+) = 5alpha-cholest-8-en-3beta-ol + NADP(+) [RHEA:46456]
  4,4-dimethyl-8,14-cholestadien-3beta-ol + NADPH + H(+) = 4,4-dimethyl-5alpha-cholest-8-en-3beta-ol + NADP(+) [RHEA:46812]
  4,4-dimethyl-5alpha-cholesta-8,24-dien-3beta-ol + NADP(+) = 4,4-dimethyl-5alpha-cholesta-8,14,24-trien-3beta-ol + NADPH + H(+) [RHEA:18561]
